A KEGG organism pathway
Organism: Deinococcus irradiatisoli (Prokaryotes > Bacteria > Deinococcota > Deinococcus)
Genes are placed on KEGG's reference pathway by orthology. The organism may not use every step.

## Reaction sequence 1
1. D-Glucose 1-phosphate => dTDP-glucose. dTTP + D-Glucose 1-phosphate <=> Diphosphate + dTDP-glucose (R02328, EC 2.7.7.24). Catalysed by glucose-1-phosphate thymidylyltransferase: DKM44_07000, rfbA (DKM44_07035).
2. dTDP-glucose => dTDP-4-oxo-6-deoxy-D-glucose. dTDP-glucose <=> dTDP-4-oxo-6-deoxy-D-glucose + H2O (R06513, EC 4.2.1.46). Catalysed by dTDP-glucose 4,6-dehydratase: rfbB (DKM44_07030).
3. dTDP-4-oxo-6-deoxy-D-glucose <=> dTDP-4-dehydro-beta-L-rhamnose (R06514, EC 5.1.3.13). Catalysed by dTDP-4-dehydrorhamnose 3,5-epimerase: DKM44_07040.
4. dTDP-4-dehydro-beta-L-rhamnose => dTDP-L-rhamnose. dTDP-L-rhamnose + NADP+ <=> dTDP-4-dehydro-beta-L-rhamnose + NADPH + H+ (R02777, EC 1.1.1.133). Catalysed by dTDP-4-dehydrorhamnose reductase: DKM44_07045.

## Further reactions
  D-Glucose 1-phosphate <=> D-Glucose 6-phosphate (R08639, EC 5.4.2.2). Catalysed by phosphoglucomutase: DKM44_10600.
  1D-myo-Inositol 3-phosphate => myo-Inositol. 1D-myo-Inositol 3-phosphate + H2O <=> myo-Inositol + Orthophosphate (R01187, EC 3.1.3.25). Catalysed by myo-inositol-1(or 4)-monophosphatase: DKM44_11590.
  D-Glucose => D-Glucose 6-phosphate. ATP + D-Glucose <=> ADP + D-Glucose 6-phosphate (R00299, EC 2.7.1.2). Catalysed by glucokinase: DKM44_00795, DKM44_03530.

This pathway is Streptomycin biosynthesis - Deinococcus irradiatisoli.
KEGG pathway dez00521
Class: Metabolism > Biosynthesis of other secondary metabolites

## Modules complete in this genome
  dTDP-L-Rha biosynthesis, Glc-1P => dTDP-L-Rha (M00793)
